Propanoate degradation in Paenirhodobacter populi

Class: Organic acid metabolism. Proteins placed by automatic annotation (unreviewed entries).

Member: methylisocitrate lyase (EC 4.1.3.30). Genes: prpB (D2T33_09290, A0A443IW78)
  (2S,3R)-3-hydroxybutane-1,2,3-tricarboxylate = pyruvate + succinate [RHEA:16809]
